Adenosylcobalamin biosynthesis in Amantichitinum ursilacus

Class: Cofactor biosynthesis. Proteins placed by automatic annotation (unreviewed entries).

Sub-pathway: cob(II)yrinate a,c-diamide from sirohydrochlorin (anaerobic route)
Step 10 of 10: cobyrinate a,c-diamide synthase (glutamine-hydrolyzing) (EC 6.3.5.11). Genes: cobB_2 (WG78_11715, A0A0N0XKM1)
  cob(II)yrinate + 2 L-glutamine + 2 ATP + 2 H2O = cob(II)yrinate a,c diamide + 2 L-glutamate + 2 ADP + 2 phosphate + 2 H(+) [RHEA:26289]

Sub-pathway: precorrin-2 from uroporphyrinogen III
Step 1 of 1: uroporphyrinogen-III C-methyltransferase (EC 2.1.1.107); precorrin-2 dehydrogenase (EC 1.3.1.76); sirohydrochlorin ferrochelatase (EC 4.99.1.4). Genes: cysG (WG78_00915, A0A0N0XKY0)
  uroporphyrinogen III + 2 S-adenosyl-L-methionine = precorrin-2 + 2 S-adenosyl-L-homocysteine + H(+) [RHEA:32459]
  precorrin-2 + NAD(+) = sirohydrochlorin + NADH + 2 H(+) [RHEA:15613]
  siroheme + 2 H(+) = sirohydrochlorin + Fe(2+) [RHEA:24360]

Sub-pathway: cob(II)yrinate a,c-diamide from precorrin-2 (aerobic route)
Step 1 of 10: precorrin-2 C(20)-methyltransferase (EC 2.1.1.130). Genes: cobI (WG78_11675, A0A0N0GN64)
  precorrin-2 + S-adenosyl-L-methionine = precorrin-3A + S-adenosyl-L-homocysteine + H(+) [RHEA:16841]

Sub-pathway: adenosylcobalamin from cob(II)yrinate a,c-diamide
Step 2 of 7: corrinoid adenosyltransferase (EC 2.5.1.17). Genes: cobO (WG78_11710, A0A0N1JSK8)
  2 cob(II)yrinate a,c diamide + reduced [electron-transfer flavoprotein] + 2 ATP = 2 adenosylcob(III)yrinate a,c-diamide + 2 triphosphate + oxidized [electron-transfer flavoprotein] + 3 H(+) [RHEA:11528]
  2 cob(II)alamin + reduced [electron-transfer flavoprotein] + 2 ATP = 2 adenosylcob(III)alamin + 2 triphosphate + oxidized [electron-transfer flavoprotein] + 3 H(+) [RHEA:28671]
Step 5 of 7: adenosylcobinamide-phosphate guanylyltransferase (EC 2.7.7.62); adenosylcobinamide kinase (EC 2.7.1.156). Genes: cobP (WG78_20280, A0A0N0GL91)
  adenosylcob(III)inamide phosphate + GTP + H(+) = adenosylcob(III)inamide-GDP + diphosphate [RHEA:22712]
  adenosylcob(III)inamide + GTP = adenosylcob(III)inamide phosphate + GDP + H(+) [RHEA:15765]
  adenosylcob(III)inamide + ATP = adenosylcob(III)inamide phosphate + ADP + H(+) [RHEA:15769]
Step 7 of 7: adenosylcobinamide-GDP ribazoletransferase (EC 2.7.8.26). Genes: cobS (WG78_20290, A0A0N0XGE4)
  alpha-ribazole + adenosylcob(III)inamide-GDP = adenosylcob(III)alamin + GMP + H(+) [RHEA:16049]
  alpha-ribazole 5'-phosphate + adenosylcob(III)inamide-GDP = adenosylcob(III)alamin 5'-phosphate + GMP + H(+) [RHEA:23560]

Not placed at a step:
Member: threonine-phosphate decarboxylase (EC 4.1.1.81). Genes: cobD (WG78_11730, A0A0N0GNE7)
  O-phospho-L-threonine + H(+) = (R)-1-aminopropan-2-yl phosphate + CO2 [RHEA:11492]
Other members. Genes: cobD (WG78_11725, A0A0N0GN68), cobJ (WG78_11680, A0A0N0GNE3), cobK (WG78_11655, A0A0N0XI86), cobL (WG78_11660, A0A0N0XIA1), cobM (WG78_11650, A0A0N0XIL5), cobQ (WG78_11720, A0A0N0XIM2), cobH (WG78_11670, A0A0N0XK62), cobD (WG78_02730, A0A0N1JTB6)
